Phenylalanine, tyrosine and tryptophan biosynthesis - Xiphophorus maculatus (southern platyfish)
KEGG pathway xma00400
Organism: Xiphophorus maculatus (southern platyfish) (Eukaryotes > Animals > Fishes > other Teleostei)
Genes are placed on KEGG's reference pathway by orthology. The organism may not use every step.
Class: Metabolism > Amino acid metabolism

## Reactions
  Phenylpyruvate <=> L-Phenylalanine. L-Phenylalanine + 2-Oxoglutarate <=> Phenylpyruvate + L-Glutamate (R00694, EC 2.6.1.1, 2.6.1.5). Catalysed by tyrosine aminotransferase: tat (102225669); aspartate aminotransferase, cytoplasmic: got1 (102228200), 102231045; aspartate aminotransferase, mitochondrial: got2b (102228336).
  3-(4-Hydroxyphenyl)pyruvate <=> L-Tyrosine. L-Tyrosine + 2-Oxoglutarate <=> 3-(4-Hydroxyphenyl)pyruvate + L-Glutamate (R00734, EC 2.6.1.1, 2.6.1.5). Catalysed by tyrosine aminotransferase: tat; aspartate aminotransferase, cytoplasmic: got1, 102231045; aspartate aminotransferase, mitochondrial: got2b.
  L-Phenylalanine => Phenylpyruvate. L-Phenylalanine + H2O + Oxygen <=> Phenylpyruvate + Ammonia + Hydrogen peroxide (R00689, EC 1.4.3.2). Catalysed by L-amino-acid oxidase: 102218509, 102227815, 102228075, il4i1 (106700049).
  L-Phenylalanine => L-Tyrosine. Tetrahydrobiopterin + L-Phenylalanine + Oxygen <=> Dihydrobiopterin + L-Tyrosine + H2O (R01795, EC 1.14.16.1). Catalysed by phenylalanine-4-hydroxylase: pah (102221816).
  L-Tyrosine => 3-(4-Hydroxyphenyl)pyruvate. L-Tyrosine + H2O + Oxygen <=> 3-(4-Hydroxyphenyl)pyruvate + Ammonia + Hydrogen peroxide (R00729, EC 1.4.3.2). Catalysed by L-amino-acid oxidase: 102218509, 102227815, 102228075, il4i1.
